Organism: Glycine max
Source: MapMan bin assignment (PLAZA 5.0)

Subgroup 1 (29):
BZIP19, BZIP24, BZIP30, BZIP42, BZIP83, BZIP90, BZIP98, BZIP99, Glyma.10G296200, LOC100527435, LOC100777211, LOC778136, LOC778195, SOYSTGA, TGA01, TGA02, TGA03, TGA04, TGA05, TGA08, TGA09, TGA11, TGA12, TGA17, TGA21,
TGA23, TGA25, TGA26, TGA27

Co-activator (2):
- LOC100783294 (BTB/POZ domain and ankyrin repeat-containing protein COCH)
- LOC100811388 (BTB/POZ domain and ankyrin repeat-containing protein NOOT2)

MapMan bin: RNA biosynthesis > transcriptional regulation > bZIP  transcription factor superfamily > TGA transcription factor activity
Identifier: 15.5.4.4
Parent bin: RNA biosynthesis > transcriptional regulation > bZIP  transcription factor superfamily
Child terms with annotated genes: RNA biosynthesis > transcriptional regulation > bZIP  transcription factor superfamily > TGA transcription factor activity > transcription factor (TGA) (29); RNA biosynthesis > transcriptional regulation > bZIP  transcription factor superfamily > TGA transcription factor activity > transcriptional co-activator (BOP) (2)
